One subsystem of EMBL GEMs Bifidobacterium subtile LMG 11597, a genome-scale metabolic model of Bifidobacterium subtile LMG 11597: 6 reactions and 2 genes.
The model file names no subsystems; reactions are grouped by the subsystem or pathway that their identifiers have in BiGG, VMH, KEGG or MetaCyc, so a group may be only a fragment of its pathway.

- ATP + R Mevalonate -> ADP + H+ + R 5 Phosphomevalonate in the cytosol. Mevalonate kinase  atp (EC 2.7.1.36), encoded by WP_081672651.1.
- ATP + R 5 Phosphomevalonate -> ADP + R 5 Diphosphomevalonate in the cytosol. Phosphomevalonate kinase (EC 2.7.4.2), no gene assigned.
- ATP + R 5 Diphosphomevalonate -> ADP + CO2 + Isopentenyl diphosphate + Phosphate in the cytosol. Diphosphomevalonate decarboxylase (EC 4.1.1.33), encoded by WP_034532444.1.
- CTP + R Mevalonate -> CDP + H+ + R 5 Phosphomevalonate in the cytosol. Mevalonate kinase  ctp (EC 2.7.1.36), encoded by WP_081672651.1.
- GTP + R Mevalonate -> GDP + H+ + R 5 Phosphomevalonate in the cytosol. Mevalonate kinase  gtp (EC 2.7.1.36), encoded by WP_081672651.1.
- UTP + R Mevalonate -> H+ + UDP + R 5 Phosphomevalonate in the cytosol. Mevalonate kinase  utp (EC 2.7.1.36), encoded by WP_081672651.1.

Genes: WP_034532444.1, WP_081672651.1

Subsystem: Sterol Biosynthesis